A KEGG organism pathway
Organism: Brassica oleracea (wild cabbage) (Eukaryotes > Plants > Eudicots > Mustard family)
The steps and any description are KEGG's general ones. This genome's genes are matched to them by orthology.

Reaction sequence 1:
Step 1: L-Ornithine <=> L-Glutamate 5-semialdehyde. L-Ornithine + 2-Oxoglutarate <=> L-Glutamate 5-semialdehyde + L-Glutamate (R00667, EC 2.6.1.13). Catalysed by ornithine--oxo-acid transaminase: 106301233, 106314501.
Step 2: L-Glutamate 5-semialdehyde <=> (S)-1-Pyrroline-5-carboxylate. L-Glutamate 5-semialdehyde <=> (S)-1-Pyrroline-5-carboxylate + H2O (R03314). Non-enzymatic.
Step 3: (S)-1-Pyrroline-5-carboxylate <=> L-Proline. L-Proline + NAD+ <=> (S)-1-Pyrroline-5-carboxylate + NADH + H+ (R01248, EC 1.5.1.2). Catalysed by pyrroline-5-carboxylate reductase: 106313030, 106336463, 106338331. Alternatively: L-Proline + NADP+ <=> (S)-1-Pyrroline-5-carboxylate + NADPH + H+ (R01251, EC 1.5.1.2). Catalysed by pyrroline-5-carboxylate reductase: 106313030, 106336463, 106338331.
Step 4: L-Proline => (S)-1-Pyrroline-5-carboxylate. L-Proline + Quinone <=> (S)-1-Pyrroline-5-carboxylate + Hydroquinone (R01253, EC 1.5.5.2). Catalysed by proline dehydrogenase: 106307026, 106315443, 106327660, 106340173.

Reaction sequence 2:
Step 1: L-Glutamate => L-Glutamyl 5-phosphate. ATP + L-Glutamate <=> ADP + L-Glutamyl 5-phosphate (R00239, EC 2.7.2.11). Catalysed by delta-1-pyrroline-5-carboxylate synthetase: 106312526, 106328310, 106337409, 106342005, 106342200.
Step 2: L-Glutamyl 5-phosphate => L-Glutamate 5-semialdehyde. L-Glutamate 5-semialdehyde + Orthophosphate + NADP+ <=> L-Glutamyl 5-phosphate + NADPH + H+ (R03313, EC 1.2.1.41). Catalysed by delta-1-pyrroline-5-carboxylate synthetase: 106312526, 106328310, 106337409, 106342005, 106342200.
Step 3: L-Glutamate 5-semialdehyde <=> (S)-1-Pyrroline-5-carboxylate. L-Glutamate 5-semialdehyde <=> (S)-1-Pyrroline-5-carboxylate + H2O (R03314). Non-enzymatic.
Step 4: (S)-1-Pyrroline-5-carboxylate <=> L-Proline. Reaction R01251 (106313030, 106336463, 106338331), as in step 3 of reaction sequence 1.

Further reactions:
  S-Adenosylmethioninamine + Putrescine => Spermidine. S-Adenosylmethioninamine + Putrescine <=> 5'-Methylthioadenosine + Spermidine (R01920, EC 2.5.1.16). Catalysed by spermidine synthase: 106296010, 106306755, 106306756, 106309525, 106313328, 106327032.
  N4-Acetylaminobutanal => 4-Acetamidobutanoate. N4-Acetylaminobutanal + NAD+ + H2O <=> 4-Acetamidobutanoate + NADH + H+ (R05050, EC 1.2.1.3). Catalysed by aldehyde dehydrogenase (NAD+): 106301303, 106311632, 106312040, 106312733, 106315472, 106323744, 106331291, 106343115, 106343132; aldehyde dehydrogenase family 7 member A1: 106297379, 106336455.
  L-Glutamate 5-semialdehyde => L-Glutamate. L-Glutamate 5-semialdehyde + NADP+ + H2O <=> L-Glutamate + NADPH + H+ (R13148, EC 1.2.1.88). Catalysed by 1-pyrroline-5-carboxylate dehydrogenase: 106335352.
  L-Arginine => L-Ornithine. L-Arginine + H2O <=> L-Ornithine + Urea (R00551, EC 3.5.3.1). Catalysed by arginase: 106328613.
  4-Guanidinobutanamide => 4-Guanidinobutanoate. 4-Guanidinobutanamide + H2O <=> 4-Guanidinobutanoate + Ammonia (R03180, EC 3.5.1.4). Catalysed by amidase: 106312007, 106322640, 106341409.
  Agmatine => N-Carbamoylputrescine. Agmatine + H2O <=> N-Carbamoylputrescine + Ammonia (R01416, EC 3.5.3.12). Catalysed by agmatine deiminase: 106319260, 106331766.
  N-Carbamoylputrescine => Putrescine. N-Carbamoylputrescine + H2O <=> Putrescine + CO2 + Ammonia (R01152, EC 3.5.1.53). Catalysed by N-carbamoylputrescine amidase: 106336906.
  4-Aminobutyraldehyde => 4-Aminobutanoate. 4-Aminobutyraldehyde + NADP+ + H2O <=> 4-Aminobutanoate + NADPH + H+ (R01986, EC 1.2.1.3). Catalysed by aldehyde dehydrogenase (NAD+): 106301303, 106311632, 106312040, 106312733, 106315472, 106323744, 106331291, 106343115, 106343132; aldehyde dehydrogenase family 7 member A1: 106297379, 106336455.
  4-Aminobutyraldehyde => 4-Aminobutanoate. 4-Aminobutyraldehyde + NAD+ + H2O <=> 4-Aminobutanoate + NADH + H+ (R02549, EC 1.2.1.3). Catalysed by aldehyde dehydrogenase (NAD+): 106301303, 106311632, 106312040, 106312733, 106315472, 106323744, 106331291, 106343115, 106343132; aldehyde dehydrogenase family 7 member A1: 106297379, 106336455.
  Spermidine => 4-Aminobutyraldehyde. Spermidine + Oxygen + H2O <=> 1,3-Diaminopropane + 4-Aminobutyraldehyde + Hydrogen peroxide (R01914, EC 1.5.3.14). Catalysed by polyamine oxidase: 106336146.
  Spermine => Spermidine. Spermine + Oxygen + H2O <=> Spermidine + 3-Aminopropanal + Hydrogen peroxide (R09076, EC 1.5.3.16, 1.5.3.17). Catalysed by spermine oxidase: 106302185, 106316405, 106317884; polyamine oxidase: 106336146; polyamine oxidase: 106296723, 106318716, 106333466, 106336574, 106336734.
  Spermidine => Putrescine. Spermidine + Oxygen + H2O <=> Putrescine + 3-Aminopropanal + Hydrogen peroxide (R09077, EC 1.5.3.17). Catalysed by polyamine oxidase: 106296723, 106318716, 106333466, 106336574, 106336734.
  L-Glutamate 5-semialdehyde => L-Glutamate. L-Glutamate 5-semialdehyde + NAD+ + H2O <=> L-Glutamate + NADH + H+ (R00245, EC 1.2.1.88). Catalysed by 1-pyrroline-5-carboxylate dehydrogenase: 106335352.
  (S)-1-Pyrroline-5-carboxylate => L-Glutamate. (S)-1-Pyrroline-5-carboxylate + NAD+ + 2 H2O <=> L-Glutamate + NADH + H+ (R00707, EC 1.2.1.88). Catalysed by 1-pyrroline-5-carboxylate dehydrogenase: 106335352.
  L-Proline => Hydroxyproline. L-Proline + 2-Oxoglutarate + Oxygen <=> Hydroxyproline + Succinate + CO2 (R01252, EC 1.14.11.2). Catalysed by prolyl 4-hydroxylase: 106294927, 106295186, 106301760, 106302019, 106303915, 106309589, 106313310, 106315611, 106318418, 106319830, 106326027, 106328905, 106331519, 106331576, 106331792, 106334096, 106336055, 106339615, 106339922, 106344320.
  L-1-Pyrroline-3-hydroxy-5-carboxylate => Hydroxyproline. Hydroxyproline + NAD+ <=> L-1-Pyrroline-3-hydroxy-5-carboxylate + NADH + H+ (R03291, EC 1.5.1.2). Catalysed by pyrroline-5-carboxylate reductase: 106313030, 106336463, 106338331.
  L-1-Pyrroline-3-hydroxy-5-carboxylate => Hydroxyproline. Hydroxyproline + NADP+ <=> L-1-Pyrroline-3-hydroxy-5-carboxylate + NADPH + H+ (R03293, EC 1.5.1.2). Catalysed by pyrroline-5-carboxylate reductase: 106313030, 106336463, 106338331.
  L-4-Hydroxyglutamate semialdehyde => L-erythro-4-Hydroxyglutamate. L-erythro-4-Hydroxyglutamate + NADH + H+ <=> L-4-Hydroxyglutamate semialdehyde + NAD+ + H2O (R05051, EC 1.2.1.88). Catalysed by 1-pyrroline-5-carboxylate dehydrogenase: 106335352.
  L-erythro-4-Hydroxyglutamate => (4R)-4-Hydroxy-2-oxoglutarate. L-erythro-4-Hydroxyglutamate + 2-Oxoglutarate <=> (4R)-4-Hydroxy-2-oxoglutarate + L-Glutamate (R05052, EC 2.6.1.1). Catalysed by aspartate aminotransferase, chloroplastic: 106302007, 106310007; aspartate aminotransferase, cytoplasmic: 106313035, 106316667, 106320409, 106322507, 106327623, 106335545, 106338421, 106339799; aspartate aminotransferase, mitochondrial: 106336660, 106341740.
  L-1-Pyrroline-3-hydroxy-5-carboxylate => L-erythro-4-Hydroxyglutamate. L-1-Pyrroline-3-hydroxy-5-carboxylate + NAD+ + 2 H2O <=> L-erythro-4-Hydroxyglutamate + NADH + H+ (R04444, EC 1.2.1.88). Catalysed by 1-pyrroline-5-carboxylate dehydrogenase: 106335352.
  L-1-Pyrroline-3-hydroxy-5-carboxylate => L-erythro-4-Hydroxyglutamate. L-1-Pyrroline-3-hydroxy-5-carboxylate + NADP+ + 2 H2O <=> L-erythro-4-Hydroxyglutamate + NADPH + H+ (R04445, EC 1.2.1.88). Catalysed by 1-pyrroline-5-carboxylate dehydrogenase: 106335352.
  Peptide => L-Proline. Peptide + H2O <=> L-Proline + Peptide (R00135, EC 3.4.11.5). Catalysed by proline iminopeptidase: 106328262.

This pathway is Arginine and proline metabolism - Brassica oleracea (wild cabbage).
KEGG pathway boe00330
Class: Metabolism > Amino acid metabolism

Modules complete in this genome:
  Proline biosynthesis, glutamate => proline (M00015)
  Proline degradation, proline => glutamate (M00970)
  Proline metabolism (M00972)
